Glycine, serine and threonine metabolism in unclassified Parabacteroides (metagenomic species pangenome msp_0394)
Subsystem of Gut microbiome atlas model msp_0394, a genome-scale metabolic model of unclassified Parabacteroides (metagenomic species pangenome msp_0394). It holds 28 reactions.
The model file names no subsystems; reactions are grouped by the subsystem or pathway that their identifiers have in BiGG, VMH, KEGG or MetaCyc, so a group may be only a fragment of its pathway.

1. D-serine ammonia-lyase, EC 4.3.1.18
   D-Serine -> NH3 + Pyruvate  (cytosol)

2. Succinyl-CoA:glycine C-succinyl-transferase(decarboxylating), EC 2.3.1.29, 2.3.1.37
   CoA + L-2-Amino-acetoacetate -> Acetyl-CoA + Glycine  (cytosol)

3. L-Serine:glyoxylate aminotransferase, EC 2.6.1.45
   Glyoxalate + L-Serine <-> Glycine + Hydroxypyruvate  (cytosol)

4. L-Threonine acetaldehyde-lyase, EC 4.1.2.5
   Glycine + Acetaldehyde -> L-Threonine  (cytosol)

5. L-threonine ammonia-lyase, EC 4.3.1.19
   L-Threonine -> NH3 + 2-Oxobutyrate  (cytosol)

6. L-Cystathionine Lysteine-lyase (deaminating), EC 4.4.1.1
   H2O + Cystathionine <-> NH3 + L-Cysteine + 2-Oxobutyrate  (cytosol)

7. 5,10-Methylenetetrahydrofolate:glycine hydroxymethyltransferase, EC 2.1.2.1
   H2O + Glycine + 5-10-Methylenetetrahydrofolate <-> L-Serine + Tetrahydrofolate  (cytosol)

8. L-serine ammonia-lyase, EC 4.2.1.13, 4.3.1.15, 4.3.1.17, 4.3.1.19
   L-Serine -> NH3 + Pyruvate  (cytosol)

9. L-Serine hydro-lyase (adding indoleglycerol-phosphate), EC 4.2.1.20
   L-Serine + Indoleglycerol phosphate -> H2O + L-Tryptophan + Glyceraldehyde3-phosphate  (cytosol)

10. CDPdiacylglycerol:L-serine 3-O-phosphatidyltransferase, EC 2.7.8.8
   L-Serine + CDP-diacylglycerol -> CMP + H+ + ps_BS  (cytosol)

11. S-aminomethyldihydrolipoylprotein:(6S)-tetrahydrofolate, EC 2.1.2.10
   Tetrahydrofolate + S-Aminomethyldihydrolipoylprotein <-> NH3 + 5-10-Methylenetetrahydrofolate + Dihydrolipolprotein  (cytosol)

12. dihydrolipoylprotein:NAD+ oxidoreductase, EC 1.8.1.4
   NAD + Dihydrolipolprotein <-> NADH + H+ + Lipoylprotein  (cytosol)

13. glycine:lipoylprotein oxidoreductase (decarboxylating and, EC 1.4.4.2
   Glycine + H+ + Lipoylprotein -> CO2 + S-Aminomethyldihydrolipoylprotein  (cytosol)

14. D-Glycerate:NADP+ 2-oxidoreductase, EC 1.1.1.26, 1.1.1.29, 1.1.1.81
   NADH + H+ + Hydroxypyruvate -> NAD + Glycerate  (cytosol)

15. D-Glycerate:NADP+ 2-oxidoreductase, EC 1.1.1.79, 1.1.1.81
   NADPH + H+ + Hydroxypyruvate -> NADP + Glycerate  (cytosol)

16. ATP:L-aspartate 4-phosphotransferase, EC 2.7.2.4
   ATP + L-Aspartate + H+ <-> ADP + 4-Phospho-L-aspartate  (cytosol)

17. L-Aspartate-4-semialdehyde:NADP+ oxidoreductase (phosphorylating), EC 1.2.1.11
   NADP + Phosphate + L-Aspartate4-semialdehyde <-> NADPH + 4-Phospho-L-aspartate  (cytosol)

18. L-O-Phosphoserine phosphohydrolase, EC 3.1.3.3
   H2O + phosphoserine -> Phosphate + L-Serine + H+  (cytosol)

19. Sarcosine:oxygen oxidoreductase (demethylating), EC 1.5.3.1
   H2O + O2 + Sarcosine -> H2O2 + Glycine + Formaldehyde  (cytosol)

20. L-Threonine:NAD+ oxidoreductase, EC 1.1.1.103
   NADH + H+ + L-2-Amino-acetoacetate -> NAD + L-Threonine  (cytosol)

21. O-Phospho-L-homoserine phospho-lyase (adding water), EC 4.2.3.1, 4.2.99.2
   H2O + O-Phospho-L-homoserine -> Phosphate + H+ + L-Threonine  (cytosol)

22. L-Homoserine:NAD+ oxidoreductase, EC 1.1.1.3
   NADH + H+ + L-Aspartate4-semialdehyde -> NAD + L-Homoserine  (cytosol)

23. L-Homoserine:NADP+ oxidoreductase, EC 1.1.1.3
   NADPH + H+ + L-Aspartate4-semialdehyde -> NADP + L-Homoserine  (cytosol)

24. L-Allothreonine acetaldehyde-lyase, EC 4.1.2.5
   L-Allothreonine -> Glycine + Acetaldehyde  (cytosol)

25. 3-Phospho-D-glycerate:NAD+ 2-oxidoreductase, EC 1.1.1.95
   NADH + H+ + 3-Phosphonooxypyruvate -> NAD + 3-Phosphoglycerate  (cytosol)

26. 3-Phosphoserine:2-oxoglutarate aminotransferase, EC 2.6.1.52
   2-Oxoglutarate + phosphoserine <-> L-Glutamate + 3-Phosphonooxypyruvate  (cytosol)

27. L-2,4-diaminobutyrate:2-oxoglutarate 4-aminotransferase, EC 2.6.1.76
   L-Glutamate + L-Aspartate4-semialdehyde <-> 2-Oxoglutarate + L-2,4-Diaminobutyrate  (cytosol)

28. L-2,4-diaminobutanoate carboxy-lyase, EC 4.1.1.86
   H+ + L-2,4-Diaminobutyrate -> CO2 + 1,3-Propanediamine  (cytosol)